Organism: Alistipes timonensis JC136. Proteins placed by automatic annotation (unreviewed entries).

Member: UDP-3-O-(3-hydroxymyristoyl)glucosamine N-acyltransferase (EC 2.3.1.191). Genes: lpxD (SAMN05444145_11234, A0A1H4FSN4)
  a UDP-3-O-[(3R)-3-hydroxyacyl]-alpha-D-glucosamine + a (3R)-hydroxyacyl-[ACP] = a UDP-2-N,3-O-bis[(3R)-3-hydroxyacyl]-alpha-D-glucosamine + holo-[ACP] + H(+) [RHEA:53836]

Pathway: LPS lipid A biosynthesis (bacterial outer membrane biogenesis) in Alistipes timonensis JC136.
